# Vesicle trafficking > post-Golgi trafficking > vesicle tethering > GARP/EARP complexes > component VPS52/POK

Organism: Zostera marina
Source: MapMan bin assignment (PLAZA 5.0)

Genes assigned to this bin (1):
- Zosma04g19930

Identifier: 22.3.4.8.2
Parent bin: Vesicle trafficking > post-Golgi trafficking > vesicle tethering > GARP/EARP complexes
